Protein glycosylation in Micromonospora pallida

Class: Protein modification. Proteins placed by automatic annotation (unreviewed entries).

Other members. Genes: GA0074692_4356 (A0A1C6T3U5)
